MapMan bin: Protein biosynthesis > aminoacyl-tRNA synthetase activities > asparagine-tRNA ligase
Species: Schrenkiella parvula
Database: MapMan bin assignment (PLAZA 5.0)
Identifier: 17.2.3
Parent bin: Protein biosynthesis > aminoacyl-tRNA synthetase activities

Genes assigned to this bin (3):
- Sp3g06340
- Sp6g18450
- Sp7g16870
